Organism: Acinetobacter bereziniae LMG 1003 = CIP 70.12. Proteins placed by automatic annotation (unreviewed entries).

Sub-pathway: xanthine from guanine
Step 1 of 1: guanine deaminase (EC 3.5.4.3). Genes: F938_04187 (N9ECN3)
  guanine + H2O + H(+) = xanthine + NH4(+) [RHEA:14665]

Pathway: guanine degradation (purine metabolism) in Acinetobacter bereziniae LMG 1003 = CIP 70.12.
